Organism: Colletotrichum incanum. Proteins placed by automatic annotation (unreviewed entries).

Sub-pathway: 5-aminolevulinate from glycine
Step 1 of 1: 5-aminolevulinate synthase (EC 2.3.1.37). Genes: CI238_06328 (A0A167A479)
  succinyl-CoA + glycine + H(+) = 5-aminolevulinate + CO2 + CoA [RHEA:12921]

Sub-pathway: coproporphyrinogen-III from 5-aminolevulinate
Step 1 of 4: porphobilinogen synthase (EC 4.2.1.24). Genes: CI238_07054 (A0A166ZH59)
  2 5-aminolevulinate = porphobilinogen + 2 H2O + H(+) [RHEA:24064]
Step 2 of 4: hydroxymethylbilane synthase (EC 2.5.1.61). Genes: CI238_04048 (A0A161VYZ0)
  4 porphobilinogen + H2O = hydroxymethylbilane + 4 NH4(+) [RHEA:13185]
Step 4 of 4: uroporphyrinogen decarboxylase (EC 4.1.1.37). Genes: CI238_03203 (A0A161XZA2)
  uroporphyrinogen III + 4 H(+) = coproporphyrinogen III + 4 CO2 [RHEA:19865]
  uroporphyrinogen I + 4 H(+) = coproporphyrinogen I + 4 CO2 [RHEA:31239]

Sub-pathway: protoporphyrin-IX from protoporphyrinogen-IX
Step 1 of 1: protoporphyrinogen oxidase (EC 1.3.3.4). Genes: CI238_00482 (A0A167BJH9)
  protoporphyrinogen IX + 3 O2 = protoporphyrin IX + 3 H2O2 [RHEA:25576]

Not placed at a step:
Other members. Genes: CI238_12102 (A0A161W2K0), CI238_10006 (A0A167AMS7)

Pathway: protoporphyrin-IX biosynthesis (porphyrin-containing compound metabolism) in Colletotrichum incanum.
